One subsystem of KBase model GCF_000069225.1, a genome-scale metabolic model of Clavibacter sepedonicus: 28 reactions and 16 genes.
The model file names no subsystems; reactions are grouped by the subsystem or pathway that their identifiers have in BiGG, VMH, KEGG or MetaCyc, so a group may be only a fragment of its pathway.

1. Butyryl-[acyl-carrier protein]:malonyl-CoA C-acyltransferase(decarboxylating, oxoacyl- and enoyl-reducing and thioester-hydrolysing), EC 1.3.1.10
   NADPH + 2 H+ + But-2-enoyl-[acyl-carrier protein] -> NADP + Butyryl-ACP  (cytosol)
   Genes: CMS_RS07095 and CMS_RS08375
   KEGG R04430

2. butyryl-[acyl-carrier protein]:malonyl-[acyl-carrier-protein] C-acyltransferase (decarboxylating), EC 2.3.1.179, 2.3.1.180, 2.3.1.41
   Butyryl-ACP + Malonyl-acyl-carrierprotein- -> CO2 + 3-Oxohexanoyl-[acp] + ACP  (cytosol)
   Genes: CMS_RS07960 and CMS_RS07950
   KEGG R04952

3. (3R)-3-Hydroxyhexanoyl-[acyl-carrier-protein]:NADP+ oxidoreductase, EC 1.1.1.100, 2.3.1.85, 2.3.1.86
   NADP + D-3-Hydroxyhexanoyl-[acp] <-> NADPH + 3-Oxohexanoyl-[acp]  (cytosol)
   Genes: CMS_RS07265 and CMS_RS07270 and CMS_RS04755 and CMS_RS03710 and fabG [CMS_RS09720] and CMS_RS14460
   KEGG R04953

4. [Acyl-carrier-protein] acetyltransferase
   CoA + H+ + hexadecanoyl-acp <-> Palmitoyl-CoA + ACP  (cytosol)
   Genes: CMS_RS07965

5. Malonyl-CoA:[acyl-carrier-protein] S-malonyltransferase, EC 2.3.1.39, 2.3.1.85, 2.3.1.86
   H+ + Malonyl-CoA + ACP <-> CoA + Malonyl-acyl-carrierprotein-  (cytosol)
   Genes: CMS_RS07965
   KEGG R01626

6. hexanoyl-[acyl-carrier protein]:malonyl-[acyl-carrier-protein] C-acyltransferase (decarboxylating), EC 2.3.1.179, 2.3.1.180, 2.3.1.41
   H+ + Hexanoyl-ACP + Malonyl-acyl-carrierprotein- -> CO2 + 3-oxooctanoyl-acp + ACP  (cytosol)
   Genes: CMS_RS07960 and CMS_RS07950
   KEGG R04957

7. (3R)-3-Hydroxyoctanoyl-[acyl-carrier-protein]:NADP+ oxidoreductase, EC 1.1.1.100, 2.3.1.85, 2.3.1.86
   NADP + (R)-3-Hydroxyoctanoyl-[acyl-carrier protein] <-> NADPH + H+ + 3-oxooctanoyl-acp  (cytosol)
   Genes: CMS_RS07265 and CMS_RS07270 and CMS_RS04755 and CMS_RS03710 and fabG [CMS_RS09720] and CMS_RS14460
   KEGG R04536

8. acetyl-CoA:[acyl-carrier-protein] S-acetyltransferase, EC 2.3.1.179, 2.3.1.180, 2.3.1.38
   Acetyl-CoA + ACP <-> CoA + Acetyl-ACP  (cytosol)
   Genes: CMS_RS07960 and CMS_RS07950
   KEGG R01624

9. Acyl-[acyl-carrier-protein]:malonyl-[acyl-carrier-protein] C-acyltransferase (decarboxylating), EC 2.3.1.179, 2.3.1.180, 2.3.1.41
   Malonyl-acyl-carrierprotein- + Acetyl-ACP -> CO2 + Acetoacetyl-ACP + ACP  (cytosol)
   Genes: CMS_RS07960 and CMS_RS07950
   KEGG R04355

10. (3R)-3-Hydroxybutanoyl-[acyl-carrier protein]:NADP+ oxidoreductase, EC 1.1.1.100, 2.3.1.85, 2.3.1.86
   NADP + (R)-3-Hydroxybutanoyl-[acyl-carrier protein] <-> NADPH + Acetoacetyl-ACP  (cytosol)
   Genes: CMS_RS07265 and CMS_RS07270 and CMS_RS04755 and CMS_RS03710 and fabG [CMS_RS09720] and CMS_RS14460
   KEGG R04533

11. fatty-acyl-ACP synthase (n-C14:0ACP), mitochondrial
   H2O + 2 NADP + CO2 + Myristoyl-ACP + ACP -> 2 NADPH + 2 H+ + Dodecanoyl-ACP + Malonyl-acyl-carrierprotein-  (cytosol)

12. dodecanoyl-[acyl-carrier-protein]:malonyl-[acyl-carrier-protein] C-acyltransferase (decarboxylating), EC 2.3.1.179, 2.3.1.180, 2.3.1.41
   Dodecanoyl-ACP + Malonyl-acyl-carrierprotein- -> CO2 + 3-oxotetradecanoyl-acp + ACP  (cytosol)
   Genes: CMS_RS07960 and CMS_RS07950
   KEGG R04726

13. (3R)-3-Hydroxytetradecanoyl-[acyl-carrier-protein]:NADP+ oxidoreductase, EC 1.1.1.100, 2.3.1.85, 2.3.1.86
   NADP + HMA <-> NADPH + 3-oxotetradecanoyl-acp  (cytosol)
   Genes: CMS_RS07265 and CMS_RS07270 and CMS_RS04755 and CMS_RS03710 and fabG [CMS_RS09720] and CMS_RS14460
   KEGG R04566

14. Decanoyl-[acyl-carrier protein]:malonyl-[acyl-carrier-protein] C-acyltransferase (decarboxylating), EC 2.3.1.179, 2.3.1.180, 2.3.1.41
   Decanoyl-ACP + Malonyl-acyl-carrierprotein- -> CO2 + 3-oxododecanoyl-acp + ACP  (cytosol)
   Genes: CMS_RS07960 and CMS_RS07950
   KEGG R04963

15. (3R)-3-Hydroxydodecanoyl-[acyl-carrier-protein]:NADP+ oxidoreductase, EC 1.1.1.100, 2.3.1.85, 2.3.1.86
   NADP + D-3-Hydroxydodecanoyl-[acp] <-> NADPH + 3-oxododecanoyl-acp  (cytosol)
   Genes: CMS_RS07265 and CMS_RS07270 and CMS_RS04755 and CMS_RS03710 and fabG [CMS_RS09720] and CMS_RS14460
   KEGG R04964

16. Tetradecanoyl-[acyl-carrier protein]:malonyl-[acyl-carrier-protein] C-acyltransferase (decarboxylating), EC 2.3.1.179, 2.3.1.180, 2.3.1.41
   Myristoyl-ACP + Malonyl-acyl-carrierprotein- -> CO2 + 3-oxohexadecanoyl-acp + ACP  (cytosol)
   Genes: CMS_RS07960 and CMS_RS07950
   KEGG R04968

17. (3R)-3-Hydroxypalmitoyl-[acyl-carrier-protein]:NADP+ oxidoreductase, EC 1.1.1.100, 2.3.1.85, 2.3.1.86
   NADP + R-3-hydroxypalmitoyl-acyl-carrierprotein- <-> NADPH + 3-oxohexadecanoyl-acp  (cytosol)
   Genes: CMS_RS07265 and CMS_RS07270 and CMS_RS04755 and CMS_RS03710 and fabG [CMS_RS09720] and CMS_RS14460
   KEGG R04543

18. Octanoyl-[acyl-carrier protein]:malonyl-[acyl-carrier-protein] C-acyltransferase (decarboxylating), EC 2.3.1.179, 2.3.1.180, 2.3.1.41
   Octanoyl-ACP + Malonyl-acyl-carrierprotein- -> CO2 + 3-oxodecanoyl-acp + ACP  (cytosol)
   Genes: CMS_RS07960 and CMS_RS07950
   KEGG R04960

19. (3R)-3-Hydroxydecanoyl-[acyl-carrier-protein]:NADP+ oxidoreductase, EC 1.1.1.100, 2.3.1.85, 2.3.1.86
   NADP + (R)-3-Hydroxydecanoyl-[acyl-carrier protein] <-> NADPH + H+ + 3-oxodecanoyl-acp  (cytosol)
   Genes: CMS_RS07265 and CMS_RS07270 and CMS_RS04755 and CMS_RS03710 and fabG [CMS_RS09720] and CMS_RS14460
   KEGG R04534

20. biotin-carboxyl-carrier-protein:carbon-dioxide ligase (ADP-forming), EC 6.3.4.14
   ATP + H2CO3 + Holo-[carboxylase] <-> ADP + Phosphate + H+ + Carboxybiotin-carboxyl-carrier protein  (cytosol)
   Genes: CMS_RS03045
   KEGG R04385

21. Tetradecanoyl-[acyl-carrier protein]:malonyl-CoA C-acyltransferase(decarboxylating, oxoacyl- and enoyl-reducing and thioester-hydrolysing), EC 1.3.1.10, 2.3.1.85
   NADPH + 2 H+ + (2E)-Tetradecenoyl-[acp] -> NADP + Myristoyl-ACP  (cytosol)
   Genes: CMS_RS07095 and CMS_RS08375
   KEGG R04967

22. Decanoyl-[acyl-carrier protein]:malonyl-CoA C-acyltransferase(decarboxylating, oxoacyl- and enoyl-reducing and thioester-hydrolysing), EC 1.3.1.10, 2.3.1.85
   NADPH + 2 H+ + (2E)-Decenoyl-[acp] -> NADP + Decanoyl-ACP  (cytosol)
   Genes: CMS_RS07095 and CMS_RS08375
   KEGG R04962

23. fatty-acid--CoA ligase (hexadecenoate), peroxisomal
   ATP + CoA + hexadecenoate -> PPi + AMP + Hexadecenoyl-CoA  (cytosol)
   Genes: CMS_RS11660 and CMS_RS05290 and CMS_RS06695 and CMS_RS05380

24. Hexanoyl-[acyl-carrier protein]:oxoacyl- and enoyl-reducing and thioester-hydrolysing), EC 1.3.1.10, 1.3.1.39, 2.3.1.85
   NADPH + H+ + (2E)-Hexenoyl-[acp] -> NADP + Hexanoyl-ACP  (cytosol)
   Genes: CMS_RS07095 and CMS_RS08375
   KEGG R04956

25. Palmitate:CoA ligase (AMP-forming), EC 6.2.1.3
   ATP + CoA + Palmitate -> PPi + AMP + H+ + Palmitoyl-CoA  (cytosol)
   Genes: CMS_RS11660 and CMS_RS05290 and CMS_RS06695 and CMS_RS05380
   KEGG R01280

26. Hexadecanoyl-[acyl-carrier protein:malonyl-CoA C-acyltransferase(decarboxylating, oxoacyl- and enoyl-reducing and thioester-hydrolysing), EC 1.3.1.10, 2.3.1.85
   NADPH + H+ + (2E)-Hexadecenoyl-[acp] -> NADP + hexadecanoyl-acp  (cytosol)
   Genes: CMS_RS07095 and CMS_RS08375
   KEGG R04970

27. Dodecanoyl-[acyl-carrier protein]: malonyl-CoA C-acyltransferase(decarboxylating, oxoacyl- and enoyl-reducing and thioester-hydrolysing), EC 1.3.1.10, 1.3.1.39, 2.3.1.85
   NADPH + 2 H+ + (2E)-Dodecenoyl-[acp] -> NADP + Dodecanoyl-ACP  (cytosol)
   Genes: CMS_RS07095 and CMS_RS08375
   KEGG R04725

28. Octanoyl-[acyl-carrier protein]:malonyl-CoA C-acyltransferase(decarboxylating, oxoacyl- and enoyl-reducing and thioester-hydrolysing), EC 1.3.1.10, 1.3.1.39, 2.3.1.85
   NADPH + H+ + (2E)-Octenoyl-[acp] -> NADP + Octanoyl-ACP  (cytosol)
   Genes: CMS_RS07095 and CMS_RS08375
   KEGG R04959

Genes: CMS_RS07095, CMS_RS08375, CMS_RS07960, CMS_RS07950, CMS_RS03045, CMS_RS07965, CMS_RS07265, CMS_RS07270, CMS_RS04755, CMS_RS03710, fabG, CMS_RS14460, CMS_RS11660, CMS_RS05290, CMS_RS06695, CMS_RS05380

Subsystem: Fatty acid biosynthesis